Organism: Zea mays P39
Source: MaizeGDB_E2P2_P39 E2P2 pathway table (computationally predicted pathway/genome database)

Reaction steps:
1. an [HPr protein]-Nπ-phospho-L-histidine [in] + D-mannopyranose [out] => D-mannopyranose 6-phosphate [in] + an [HPr]-L-histidine [in] (EC 2.7.1.191; location: inner membrane (sensu Gram-negative Bacteria))
   no enzyme is linked to this step in the database
2. D-mannopyranose 6-phosphate <=> β-D-fructofuranose 6-phosphate (EC 5.3.1.8)
   enzyme: mannose-6-phosphate isomerase, encoded by Zm00040ab133680, Zm00040ab178290, Zm00040ab245270, Zm00040ab356860

Genes (4): Zm00040ab133680, Zm00040ab178290, Zm00040ab245270, Zm00040ab356860

The pathway described above is: D-mannose degradation

Identifier: MANNCAT-PWY
Pathway class: D-Mannose-Degradation
Linked pathways: β-D-fructofuranose 6-phosphate -> glycolysis II (from fructose 6-phosphate)
Evidence in the reference record: experimental

Summary (from the reference record of this pathway):
Note: The existence of this pathway has been computationally predicted in more than one plant species. The set of predicted target species can be identified by clicking on the computer icon in the upper right corner of the pathway page and reading the CURATOR11 references. Preliminary reviews by PMN curators, based on various criteria, indicate that the pathway might be relevant in the predicted target species. Nevertheless, experimental evidence to support the existence of this pathway in these species was not found through a literature scan. General Information: There is no convincing evidence for the occurence of free mannose in plants other than during the breakdown of reserve mannans of seeds and the storage mannans of certain vegetative organs. Release of free mannose from storage polymers requires the cooperative activity of α-glycosidases, β-mannanases and β-mannosidases (for review, see ). Nevertheless, D-mannose is a common constituent of carbohydrates and glycoproteins in the cell wall. Following a study of two hexokinases (HKs) in spinach (hexokinases I and II), which were shown to have very low apparent Km values for mannose and high mannokinase activity, it was postulated that those enzymes might contribute to an apparent lack of free mannose in green leaves. In general, mannose is transported into the cell and phosphorylated by HK with an efficiency comparable to glucose. However, the metabolism of α-D-mannose 6-phosphate by either hexose phosphate isomerase (as depicted in this pathway; EC 5.3.1.8) or hexose-6-phosphate dehydrogenase is inefficient (for review, see [PMID 7827498]).
